1-deoxy-D-xylulose 5-phosphate biosynthesis in Helicobacter ailurogastricus

Class: Metabolic intermediate biosynthesis. Proteins placed by automatic annotation (unreviewed entries).

Sub-pathway: 1-deoxy-D-xylulose 5-phosphate from D-glyceraldehyde 3-phosphate and pyruvate
Step 1 of 1: 1-deoxy-D-xylulose-5-phosphate synthase (EC 2.2.1.7). Genes: dxs (HAL011_12000, A0A0K2XCD8)
  D-glyceraldehyde 3-phosphate + pyruvate + H(+) = 1-deoxy-D-xylulose 5-phosphate + CO2 [RHEA:12605]
